# Fatty acid biosynthesis - Helicobacter hepaticus
KEGG pathway hhe00061
Organism: Helicobacter hepaticus (Prokaryotes > Bacteria > Campylobacterota > Helicobacter)
The steps and any description are KEGG's general ones. This genome's genes are matched to them by orthology.
Class: Metabolism > Lipid metabolism

Fatty acid biosynthesis, elongation (module M00083, complete in this genome)
1. Acetyl-[acyl-carrier protein] + Malonyl-[acyl-carrier protein] => Acetoacetyl-[acp]. Acetyl-[acyl-carrier protein] + Malonyl-[acyl-carrier protein] <=> Acetoacetyl-[acp] + CO2 + Acyl-carrier protein (R04355, EC 2.3.1.179). Catalysed by 3-oxoacyl-[acyl-carrier-protein] synthase II: fabF (HH_0727).
2. Acetoacetyl-[acp] <=> (3R)-3-Hydroxybutanoyl-[acyl-carrier protein]. (3R)-3-Hydroxybutanoyl-[acyl-carrier protein] + NADP+ <=> Acetoacetyl-[acp] + NADPH + H+ (R04533, EC 1.1.1.100). Catalysed by 3-oxoacyl-[acyl-carrier protein] reductase: HH_0092, fabG (HH_0732).
3. (3R)-3-Hydroxybutanoyl-[acyl-carrier protein] <=> But-2-enoyl-[acyl-carrier protein]. (3R)-3-Hydroxybutanoyl-[acyl-carrier protein] <=> But-2-enoyl-[acyl-carrier protein] + H2O (R04428, EC 4.2.1.59). Catalysed by 3-hydroxyacyl-[acyl-carrier-protein] dehydratase: fabZ (HH_1181).
4. But-2-enoyl-[acyl-carrier protein] <=> Butyryl-[acp]. Butyryl-[acp] + NAD+ <=> But-2-enoyl-[acyl-carrier protein] + NADH + H+ (R04429, EC 1.3.1.9). Catalysed by enoyl-[acyl-carrier protein] reductase I: HH_1313. Alternatively: Butyryl-[acp] + NADP+ <=> But-2-enoyl-[acyl-carrier protein] + NADPH + H+ (R04430, EC 1.3.1.10). Catalysed by enoyl-[acyl-carrier protein] reductase I: HH_1313.
5. Butyryl-[acp] + Malonyl-[acyl-carrier protein] => 3-Oxohexanoyl-[acp]. Butyryl-[acp] + Malonyl-[acyl-carrier protein] <=> 3-Oxohexanoyl-[acp] + CO2 + Acyl-carrier protein (R04952, EC 2.3.1.179). Catalysed by 3-oxoacyl-[acyl-carrier-protein] synthase II: fabF.
6. 3-Oxohexanoyl-[acp] <=> (3R)-3-Hydroxyhexanoyl-[acyl-carrier protein]. (3R)-3-Hydroxyhexanoyl-[acyl-carrier protein] + NADP+ <=> 3-Oxohexanoyl-[acp] + NADPH + H+ (R04953, EC 1.1.1.100). Catalysed by 3-oxoacyl-[acyl-carrier protein] reductase: HH_0092, fabG.
7. (3R)-3-Hydroxyhexanoyl-[acyl-carrier protein] <=> trans-Hex-2-enoyl-[acp]. (3R)-3-Hydroxyhexanoyl-[acyl-carrier protein] <=> trans-Hex-2-enoyl-[acp] + H2O (R04954, EC 4.2.1.59). Catalysed by 3-hydroxyacyl-[acyl-carrier-protein] dehydratase: fabZ.
8. trans-Hex-2-enoyl-[acp] <=> Hexanoyl-[acp]. Hexanoyl-[acp] + NAD+ <=> trans-Hex-2-enoyl-[acp] + NADH + H+ (R04955, EC 1.3.1.9). Catalysed by enoyl-[acyl-carrier protein] reductase I: HH_1313. Alternatively: Hexanoyl-[acp] + NADP+ <=> trans-Hex-2-enoyl-[acp] + NADPH + H+ (R04956, EC 1.3.1.10). Catalysed by enoyl-[acyl-carrier protein] reductase I: HH_1313.
9. Hexanoyl-[acp] + Malonyl-[acyl-carrier protein] => 3-Oxooctanoyl-[acp]. Hexanoyl-[acp] + Malonyl-[acyl-carrier protein] <=> 3-Oxooctanoyl-[acp] + CO2 + Acyl-carrier protein (R04957, EC 2.3.1.179). Catalysed by 3-oxoacyl-[acyl-carrier-protein] synthase II: fabF.
10. 3-Oxooctanoyl-[acp] <=> (3R)-3-Hydroxyoctanoyl-[acyl-carrier protein]. (3R)-3-Hydroxyoctanoyl-[acyl-carrier protein] + NADP+ <=> 3-Oxooctanoyl-[acp] + NADPH + H+ (R04536, EC 1.1.1.100). Catalysed by 3-oxoacyl-[acyl-carrier protein] reductase: HH_0092, fabG.
11. (3R)-3-Hydroxyoctanoyl-[acyl-carrier protein] <=> trans-Oct-2-enoyl-[acp]. (3R)-3-Hydroxyoctanoyl-[acyl-carrier protein] <=> trans-Oct-2-enoyl-[acp] + H2O (R04537, EC 4.2.1.59). Catalysed by 3-hydroxyacyl-[acyl-carrier-protein] dehydratase: fabZ.
12. trans-Oct-2-enoyl-[acp] <=> Octanoyl-[acp]. Octanoyl-[acp] + NAD+ <=> trans-Oct-2-enoyl-[acp] + NADH + H+ (R04958, EC 1.3.1.9). Catalysed by enoyl-[acyl-carrier protein] reductase I: HH_1313. Alternatively: Octanoyl-[acp] + NADP+ <=> trans-Oct-2-enoyl-[acp] + NADPH + H+ (R04959, EC 1.3.1.10). Catalysed by enoyl-[acyl-carrier protein] reductase I: HH_1313.
13. Octanoyl-[acp] + Malonyl-[acyl-carrier protein] => 3-Oxodecanoyl-[acp]. Octanoyl-[acp] + Malonyl-[acyl-carrier protein] <=> 3-Oxodecanoyl-[acp] + CO2 + Acyl-carrier protein (R04960, EC 2.3.1.179). Catalysed by 3-oxoacyl-[acyl-carrier-protein] synthase II: fabF.
14. 3-Oxodecanoyl-[acp] <=> (3R)-3-Hydroxydecanoyl-[acyl-carrier protein]. (3R)-3-Hydroxydecanoyl-[acyl-carrier protein] + NADP+ <=> 3-Oxodecanoyl-[acp] + NADPH (R04534, EC 1.1.1.100). Catalysed by 3-oxoacyl-[acyl-carrier protein] reductase: HH_0092, fabG.
15. (3R)-3-Hydroxydecanoyl-[acyl-carrier protein] <=> trans-Dec-2-enoyl-[acp]. (3R)-3-Hydroxydecanoyl-[acyl-carrier protein] <=> trans-Dec-2-enoyl-[acp] + H2O (R04535, EC 4.2.1.59). Catalysed by 3-hydroxyacyl-[acyl-carrier-protein] dehydratase: fabZ.
16. trans-Dec-2-enoyl-[acp] <=> Decanoyl-[acp]. Decanoyl-[acp] + NAD+ <=> trans-Dec-2-enoyl-[acp] + NADH + H+ (R04961, EC 1.3.1.9). Catalysed by enoyl-[acyl-carrier protein] reductase I: HH_1313. Alternatively: Decanoyl-[acp] + NADP+ <=> trans-Dec-2-enoyl-[acp] + NADPH + H+ (R04962, EC 1.3.1.10). Catalysed by enoyl-[acyl-carrier protein] reductase I: HH_1313.
17. Decanoyl-[acp] + Malonyl-[acyl-carrier protein] => 3-Oxododecanoyl-[acp]. Decanoyl-[acp] + Malonyl-[acyl-carrier protein] <=> 3-Oxododecanoyl-[acp] + CO2 + Acyl-carrier protein (R04963, EC 2.3.1.179). Catalysed by 3-oxoacyl-[acyl-carrier-protein] synthase II: fabF.
18. 3-Oxododecanoyl-[acp] <=> (3R)-3-Hydroxydodecanoyl-[acyl-carrier protein]. (3R)-3-Hydroxydodecanoyl-[acyl-carrier protein] + NADP+ <=> 3-Oxododecanoyl-[acp] + NADPH + H+ (R04964, EC 1.1.1.100). Catalysed by 3-oxoacyl-[acyl-carrier protein] reductase: HH_0092, fabG.
19. (3R)-3-Hydroxydodecanoyl-[acyl-carrier protein] <=> trans-Dodec-2-enoyl-[acp]. (3R)-3-Hydroxydodecanoyl-[acyl-carrier protein] <=> trans-Dodec-2-enoyl-[acp] + H2O (R04965, EC 4.2.1.59). Catalysed by 3-hydroxyacyl-[acyl-carrier-protein] dehydratase: fabZ.
20. trans-Dodec-2-enoyl-[acp] <=> Dodecanoyl-[acyl-carrier protein]. Dodecanoyl-[acyl-carrier protein] + NAD+ <=> trans-Dodec-2-enoyl-[acp] + NADH + H+ (R04724, EC 1.3.1.9). Catalysed by enoyl-[acyl-carrier protein] reductase I: HH_1313. Alternatively: Dodecanoyl-[acyl-carrier protein] + NADP+ <=> trans-Dodec-2-enoyl-[acp] + NADPH + H+ (R04725, EC 1.3.1.10). Catalysed by enoyl-[acyl-carrier protein] reductase I: HH_1313.
21. Dodecanoyl-[acyl-carrier protein] + Malonyl-[acyl-carrier protein] => 3-Oxotetradecanoyl-[acp]. Dodecanoyl-[acyl-carrier protein] + Malonyl-[acyl-carrier protein] <=> 3-Oxotetradecanoyl-[acp] + CO2 + Acyl-carrier protein (R04726, EC 2.3.1.179). Catalysed by 3-oxoacyl-[acyl-carrier-protein] synthase II: fabF.
22. 3-Oxotetradecanoyl-[acp] <=> (3R)-3-Hydroxytetradecanoyl-[acyl-carrier protein]. (3R)-3-Hydroxytetradecanoyl-[acyl-carrier protein] + NADP+ <=> 3-Oxotetradecanoyl-[acp] + NADPH + H+ (R04566, EC 1.1.1.100). Catalysed by 3-oxoacyl-[acyl-carrier protein] reductase: HH_0092, fabG.
23. (3R)-3-Hydroxytetradecanoyl-[acyl-carrier protein] <=> trans-Tetradec-2-enoyl-[acp]. (3R)-3-Hydroxytetradecanoyl-[acyl-carrier protein] <=> trans-Tetradec-2-enoyl-[acp] + H2O (R04568, EC 4.2.1.59). Catalysed by 3-hydroxyacyl-[acyl-carrier-protein] dehydratase: fabZ.
24. trans-Tetradec-2-enoyl-[acp] <=> Tetradecanoyl-[acp]. Tetradecanoyl-[acp] + NAD+ <=> trans-Tetradec-2-enoyl-[acp] + NADH + H+ (R04966, EC 1.3.1.9). Catalysed by enoyl-[acyl-carrier protein] reductase I: HH_1313. Alternatively: Tetradecanoyl-[acp] + NADP+ <=> trans-Tetradec-2-enoyl-[acp] + NADPH + H+ (R04967, EC 1.3.1.10). Catalysed by enoyl-[acyl-carrier protein] reductase I: HH_1313.
25. Tetradecanoyl-[acp] + Malonyl-[acyl-carrier protein] => 3-Oxohexadecanoyl-[acp]. Tetradecanoyl-[acp] + Malonyl-[acyl-carrier protein] <=> 3-Oxohexadecanoyl-[acp] + CO2 + Acyl-carrier protein (R04968, EC 2.3.1.179). Catalysed by 3-oxoacyl-[acyl-carrier-protein] synthase II: fabF.
26. 3-Oxohexadecanoyl-[acp] <=> (3R)-3-Hydroxypalmitoyl-[acyl-carrier protein]. (3R)-3-Hydroxypalmitoyl-[acyl-carrier protein] + NADP+ <=> 3-Oxohexadecanoyl-[acp] + NADPH + H+ (R04543, EC 1.1.1.100). Catalysed by 3-oxoacyl-[acyl-carrier protein] reductase: HH_0092, fabG.
27. (3R)-3-Hydroxypalmitoyl-[acyl-carrier protein] <=> trans-Hexadec-2-enoyl-[acp]. (3R)-3-Hydroxypalmitoyl-[acyl-carrier protein] <=> trans-Hexadec-2-enoyl-[acp] + H2O (R04544, EC 4.2.1.59). Catalysed by 3-hydroxyacyl-[acyl-carrier-protein] dehydratase: fabZ.
28. trans-Hexadec-2-enoyl-[acp] <=> Hexadecanoyl-[acp]. Hexadecanoyl-[acp] + NAD+ <=> trans-Hexadec-2-enoyl-[acp] + NADH + H+ (R04969, EC 1.3.1.9). Catalysed by enoyl-[acyl-carrier protein] reductase I: HH_1313. Alternatively: Hexadecanoyl-[acp] + NADP+ <=> trans-Hexadec-2-enoyl-[acp] + NADPH + H+ (R04970, EC 1.3.1.10). Catalysed by enoyl-[acyl-carrier protein] reductase I: HH_1313.

Fatty acid biosynthesis, initiation (module M00082, complete in this genome)
1. Acetyl-CoA <=> Malonyl-CoA. ATP + Acetyl-CoA + HCO3- <=> ADP + Orthophosphate + Malonyl-CoA (R00742, EC 6.4.1.2). Catalysed by acetyl-CoA carboxylase, biotin carboxylase subunit: accC (HH_0195); acetyl-CoA carboxylase carboxyl transferase subunit alpha: accA (HH_0726); acetyl-CoA carboxylase carboxyl transferase subunit beta: accD (HH_1238); acetyl-CoA carboxylase biotin carboxyl carrier protein: accB (HH_0194).
2. Malonyl-CoA => Malonyl-[acyl-carrier protein]. Malonyl-CoA + Acyl-carrier protein <=> CoA + Malonyl-[acyl-carrier protein] (R01626, EC 2.3.1.39). Catalysed by [acyl-carrier-protein] S-malonyltransferase: fabD (HH_1282).
3. From the substrate of step 1: Acetyl-CoA => Acetyl-[acyl-carrier protein]. Reaction R01624. No gene is listed for this step.
4. Acetyl-[acyl-carrier protein] + Malonyl-[acyl-carrier protein] => Acetoacetyl-[acp]. Reaction R04355 (fabF), as in step 1 of module M00083.
- Alternative to steps 3-4: Acetyl-CoA + Malonyl-[acyl-carrier protein] => Acetoacetyl-[acp]. Acetyl-CoA + Malonyl-[acyl-carrier protein] <=> Acetoacetyl-[acp] + CoA + CO2 (R10707, EC 2.3.1.180). Catalysed by 3-oxoacyl-[acyl-carrier-protein] synthase III: fabH (HH_0681).

Further reactions
- Acyl-[acyl-carrier protein] + Malonyl-[acyl-carrier protein] => 3-Oxoacyl-[acyl-carrier protein]. Acyl-[acyl-carrier protein] + Malonyl-[acyl-carrier protein] <=> 3-Oxoacyl-[acyl-carrier protein] + CO2 + Acyl-carrier protein (R02768, EC 2.3.1.179). Catalysed by 3-oxoacyl-[acyl-carrier-protein] synthase II: fabF.
- 3-Oxoacyl-[acyl-carrier protein] <=> (3R)-3-Hydroxyacyl-[acyl-carrier protein]. (3R)-3-Hydroxyacyl-[acyl-carrier protein] + NADP+ <=> 3-Oxoacyl-[acyl-carrier protein] + NADPH + H+ (R02767, EC 1.1.1.100). Catalysed by 3-oxoacyl-[acyl-carrier protein] reductase: HH_0092, fabG.
- (3R)-3-Hydroxyacyl-[acyl-carrier protein] <=> trans-2,3-Dehydroacyl-[acyl-carrier protein]. (3R)-3-Hydroxyacyl-[acyl-carrier protein] <=> trans-2,3-Dehydroacyl-[acyl-carrier protein] + H2O (R10208, EC 4.2.1.59). Catalysed by 3-hydroxyacyl-[acyl-carrier-protein] dehydratase: fabZ.
- trans-2,3-Dehydroacyl-[acyl-carrier protein] <=> Acyl-[acyl-carrier protein]. Acyl-[acyl-carrier protein] + NAD+ <=> trans-2,3-Dehydroacyl-[acyl-carrier protein] + NADH + H+ (R01403, EC 1.3.1.9). Catalysed by enoyl-[acyl-carrier protein] reductase I: HH_1313.
- trans-2,3-Dehydroacyl-[acyl-carrier protein] <=> Acyl-[acyl-carrier protein]. Acyl-[acyl-carrier protein] + NADP+ <=> trans-2,3-Dehydroacyl-[acyl-carrier protein] + NADPH + H+ (R01404, EC 1.3.1.10). Catalysed by enoyl-[acyl-carrier protein] reductase I: HH_1313.
- Hexadecanoyl-[acp] + Malonyl-[acyl-carrier protein] => 3-Oxostearoyl-[acp]. Hexadecanoyl-[acp] + Malonyl-[acyl-carrier protein] <=> 3-Oxostearoyl-[acp] + Acyl-carrier protein + CO2 (R07762, EC 2.3.1.179). Catalysed by 3-oxoacyl-[acyl-carrier-protein] synthase II: fabF.
- 3-Oxostearoyl-[acp] <=> (3R)-3-Hydroxyoctadecanoyl-[acyl-carrier protein]. 3-Oxostearoyl-[acp] + NADPH + H+ <=> (3R)-3-Hydroxyoctadecanoyl-[acyl-carrier protein] + NADP+ (R07763, EC 1.1.1.100). Catalysed by 3-oxoacyl-[acyl-carrier protein] reductase: HH_0092, fabG.
- (3R)-3-Hydroxyoctadecanoyl-[acyl-carrier protein] <=> (2E)-Octadecenoyl-[acp]. (3R)-3-Hydroxyoctadecanoyl-[acyl-carrier protein] <=> (2E)-Octadecenoyl-[acp] + H2O (R07764, EC 2.3.1.-, 4.2.1.-). Catalysed by 3-hydroxyacyl-[acyl-carrier-protein] dehydratase: fabZ.
- (2E)-Octadecenoyl-[acp] <=> Octadecanoyl-[acyl-carrier protein]. (2E)-Octadecenoyl-[acp] + NADH + H+ <=> Octadecanoyl-[acyl-carrier protein] + NAD+ (R07765, EC 1.3.1.9). Catalysed by enoyl-[acyl-carrier protein] reductase I: HH_1313.

Modules complete in this genome
- Fatty acid biosynthesis, initiation (M00082)
- Fatty acid biosynthesis, elongation (M00083)
